Fatty acid beta-oxidation in Leifsonia soli

Class: Lipid metabolism. Proteins placed by automatic annotation (unreviewed entries).

Member: 3-hydroxyacyl-CoA dehydrogenase (EC 1.1.1.35). Genes: BJ963_001261 (A0A852SYL4)
  a (3S)-3-hydroxyacyl-CoA + NAD(+) = a 3-oxoacyl-CoA + NADH + H(+) [RHEA:22432]
